Organism: Pontibacter lucknowensis. Proteins placed by automatic annotation (unreviewed entries).

Sub-pathway: 7,8-dihydroneopterin triphosphate from GTP
Step 1 of 1: GTP cyclohydrolase I (EC 3.5.4.16). Genes: folE (SAMN05421545_0292, A0A1N6TFD9)
  GTP + H2O = 7,8-dihydroneopterin 3'-triphosphate + formate + H(+) [RHEA:17473]

Pathway: 7,8-dihydroneopterin triphosphate biosynthesis (cofactor biosynthesis) in Pontibacter lucknowensis.
